# Homologous recombination - Stegodyphus dumicola
KEGG pathway sdm03440
Organism: Stegodyphus dumicola (Eukaryotes > Animals > other Arthropods > Chelicerates)
Genes are placed on KEGG's reference pathway by orthology. The organism may not use every step.
Class: Genetic Information Processing > Replication and repair

[Interactions and regulation (reference wiring, genes placed by orthology)]
- rad50 binds mre11 and 118202802 [RBBP8].
- 118202802 [RBBP8] binds mre11.
- 118182232 [BRIP1] binds mus101.
- 118200781 [BABAM] binds 118200030 [BRE]/118198329 [BRE] and 118193638 [BRCC3].

[Genes]
- mtSSB (118181187): single-stranded DNA-binding protein, mitochondrial-like isoform X1 [K03111]
- rad50 (118193791): DNA repair protein RAD50-like [K10866; EC 3.6.-.-]
- mre11 (118195568): double-strand break repair protein MRE11-like [K10865]
- 118204989: BRCA1-associated RING domain protein 1-like isoform X1 [K10683]
- 118202802: DNA endonuclease RBBP8-like [K20773; EC 3.1.-.-]
- 118182232: Fanconi anemia group J protein-like [K15362; EC 5.6.2.3]
- mus101 (118191203): DNA topoisomerase 2-binding protein 1-like [K10728]
- 118200781: BRISC and BRCA1-A complex member 1-like [K20776]
- 118200030: BRISC and BRCA1-A complex member 2-like [K12173]
- 118198329: BRISC and BRCA1-A complex member 2-like [K12173]
- 118193638: lys-63-specific deubiquitinase BRCC36-like [K11864; EC 3.4.19.-]
- Sem1 (118200519): 26S proteasome complex subunit SEM1-like [K10881]
- 118188292: synaptonemal complex protein 3-like [K19528]
- 118205557: uncharacterized protein LOC118205557 isoform X1 [K19528]
- RPA1 (118193718): replication protein A 70 kDa DNA-binding subunit-like [K07466]
- RPA2 (118200161): replication protein A 32 kDa subunit-like [K10739]
- 118199641: replication protein A 14 kDa subunit-like [K10740]
- spn-A (118202447): DNA repair protein RAD51 homolog 1-like isoform X1 [K04482]
- 118180411: DNA repair protein RAD51 homolog 2-like isoform X1 [K10869]
- 118190521: DNA repair protein RAD51 homolog 3-like [K10870]
- Rad51D (118186220): DNA repair protein RAD51 homolog 4-like isoform X1 [K10871]
- 118194181: DNA repair protein XRCC3-like [K10880]
- okr (118192767): DNA repair and recombination protein RAD54-like [K10875; EC 5.6.2.-]
- 118186506: DNA repair and recombination protein RAD54B-like [K10877; EC 5.6.2.-]
- PolD1 (118181313): DNA polymerase delta catalytic subunit-like [K02327; EC 2.7.7.7]
- PolD2 (118204349): DNA polymerase delta subunit 2-like [K02328]
- LOC118187577 (118187577): DNA polymerase delta subunit 3-like [K03504]
- 118184395: Bloom syndrome protein homolog isoform X1 [K10901; EC 5.6.2.4]
- Top3beta (118201460): DNA topoisomerase 3-beta-1-like [K03165; EC 5.6.2.1]
- 118180432: DNA topoisomerase 3-alpha-like [K03165; EC 5.6.2.1]
- Top3alpha (118186762): DNA topoisomerase 3-alpha-like [K03165; EC 5.6.2.1]
- mus81 (118190025): crossover junction endonuclease MUS81-like isoform X1 [K08991; EC 3.1.22.-]
- mms4 (118182480): crossover junction endonuclease EME1-like [K10882; EC 3.1.22.-]
